Methylglyoxal Metabolism in Pustulibacterium marinum CGMCC 1 12333
Subsystem of EMBL GEMs Pustulibacterium marinum CGMCC 1 12333, a genome-scale metabolic model of Pustulibacterium marinum CGMCC 1 12333. It holds 4 reactions and 5 genes.
The model file names no subsystems; reactions are grouped by the subsystem or pathway that their identifiers have in BiGG, VMH, KEGG or MetaCyc, so a group may be only a fragment of its pathway.

1. Methylglyoxal synthase, EC 4.2.3.3
   Dihydroxyacetone phosphate → Methylglyoxal + Phosphate  (cytosol)
   Genes: WP_093026177.1 (can also be spontaneous)

2. Aldose reductase (methylglyoxal), EC 1.1.1.-
   H+ + Methylglyoxal + NADPH → Acetol + NADP+  (cytosol)
   Genes: WP_093024957.1

3. Lactoylglutathione lyase, EC 4.4.1.5
   Reduced glutathione + Methylglyoxal → (R)-S-Lactoylglutathione  (cytosol)
   Genes: WP_093023058.1 or WP_093025457.1

4. Hydroxyacylglutathione hydrolase, EC 3.1.2.6
   H2O + (R)-S-Lactoylglutathione → Reduced glutathione + H+ + D-Lactate  (cytosol)
   Genes: WP_093022573.1